Organism: Brachypodium distachyon
Source: MapMan bin assignment (PLAZA 5.0)

Genes assigned to this bin (1):
- LOC100829584 (eukaryotic translation initiation factor 3 subunit D)

MapMan bin: Protein biosynthesis > translation initiation > Pre-Initiation Complex (PIC) module > eIF3 mRNA-to-PIC binding complex > component eIF3d
Identifier: 17.4.1.3.4
Parent bin: Protein biosynthesis > translation initiation > Pre-Initiation Complex (PIC) module > eIF3 mRNA-to-PIC binding complex
